Organism: Oryza sativa ssp. indica
Source: MapMan bin assignment (PLAZA 5.0)

Genes assigned to this bin (103):
OsR498G0613183000.01 OsR498G0816157500.01 OsR498G0509709100.01 OsR498G0714995900.01 OsR498G1221715000.01 OsR498G0714358000.01 OsR498G1120350400.01 OsR498G0204176500.01 OsR498G0100313800.01 OsR498G0407768100.01 OsR498G0408961700.01 OsR498G0102429100.01 OsR498G0306440100.01 OsR498G0204903100.01 OsR498G0102339600.01 OsR498G0917875600.01 OsR498G0816216500.01 OsR498G0714819100.01 OsR498G0306077000.01 OsR498G0306177000.01 OsR498G0917407900.01 OsR498G0613029200.01 OsR498G0409200600.01 OsR498G0917509000.01 OsR498G0509675400.01
OsR498G0408960500.01 OsR498G0612906800.01 OsR498G0102361100.01 OsR498G1119593300.01 OsR498G0204402500.01 OsR498G0816162900.01 OsR498G0815537500.01 OsR498G0100734500.01 OsR498G0916657400.01 OsR498G1221036900.01 OsR498G0511085600.01 OsR498G0408703700.01 OsR498G0511310400.01 OsR498G0511275900.01 OsR498G1221913200.01 OsR498G0101841800.01 OsR498G0408899800.01 OsR498G0203119900.01 OsR498G0101914900.01 OsR498G0202843800.01 OsR498G0305214400.01 OsR498G0100690200.01 OsR498G0815199200.01 OsR498G0611501300.01 OsR498G0204346000.01
OsR498G0204328800.01 OsR498G0408741600.01 OsR498G0305751800.01 OsR498G0409029100.01 OsR498G0204585000.01 OsR498G0204713400.01 OsR498G1119358600.01 OsR498G0816581200.01 OsR498G0816149200.01 OsR498G0307120600.01 OsR498G0204403500.01 OsR498G0100229500.01 OsR498G0816345400.01 OsR498G0306953100.01 OsR498G0305531300.01 OsR498G0101250000.01 OsR498G1221890200.01 OsR498G0917445700.01 OsR498G0816119300.01 OsR498G0100647800.01 OsR498G0101782700.01 OsR498G0100472700.01 OsR498G1221034400.01 OsR498G0510984600.01 OsR498G0102195500.01
OsR498G0408867400.01 OsR498G0917852800.01 OsR498G1221183200.01 OsR498G0509601700.01 OsR498G0100093200.01 OsR498G1018907600.01 OsR498G0305819800.01 OsR498G1120730600.01 OsR498G0101864900.01 OsR498G0204796400.01 OsR498G0409198400.01 OsR498G1221897800.01 OsR498G0511363300.01 OsR498G0612033300.01 OsR498G0611671900.01 OsR498G1120760800.01 OsR498G0100758100.01 OsR498G0714565800.01 OsR498G0510897600.01 OsR498G0101820100.01 OsR498G0102785500.01 OsR498G0612905200.01 OsR498G0611876100.01 OsR498G0101613100.01 OsR498G0306027800.01
OsR498G1220863800.01 OsR498G0612906000.01 OsR498G0102309500.01

MapMan bin: RNA biosynthesis > transcriptional regulation > MYB  transcription factor superfamily > transcription factor (MYB)
Identifier: 15.5.2.1
Parent bin: RNA biosynthesis > transcriptional regulation > MYB  transcription factor superfamily
